Hopanoid biosynthesis in Corallococcus sicarius

Class: Secondary metabolite biosynthesis. Proteins placed by automatic annotation (unreviewed entries).

Other members. Genes: D7X12_39245 (A0A3A8MRB5)
